Gut microbiome atlas model msp_1370: D-Glutamine and D-glutamate metabolism
Organism: unclassified RF39 Mollicutes (metagenomic species pangenome msp_1370)
3 reactions.
The model file names no subsystems; reactions are grouped by the subsystem or pathway that their identifiers have in BiGG, VMH, KEGG or MetaCyc, so a group may be only a fragment of its pathway.

1. L-Glutamate racemase, EC 5.1.1.3
   L-Glutamate ⇌ D-Glutamate  (cytosol)

2. UDP-N-acetylmuramoyl-L-alanine:D-glutamate ligase(ADP-forming), EC 6.3.2.9
   ATP + D-Glutamate + UDP-N-acetylmuramoyl-L-alanine → ADP + Phosphate + H+ + UDP-N-acetylmuramoyl-L-alanyl-D-glutamate  (cytosol)

3. UDP-N-acetylmuramate:L-alanine ligase (ADP-forming), EC 6.3.2.8
   ATP + L-Alanine + UDP-MurNAc → ADP + Phosphate + H+ + UDP-N-acetylmuramoyl-L-alanine  (cytosol)